Pathway: Benzoate degradation - Salinivirga cyanobacteriivorans
KEGG pathway blq00362
Organism: Salinivirga cyanobacteriivorans (Prokaryotes > Bacteria > Bacteroidota > Salinivirga)
Derived from the reference map by orthology, which does not show that the pathway is active here.
Class: Metabolism > Xenobiotics biodegradation and metabolism

Reactions:
2-Oxo-2,3-dihydrofuran-5-acetate => 3-Oxoadipate. 2-Oxo-2,3-dihydrofuran-5-acetate + H2O <=> 3-Oxoadipate (R02991, EC 3.1.1.24). Catalysed by 3-oxoadipate enol-lactonase: catD (L21SP5_00372).
(S)-3-Hydroxybutanoyl-CoA => Acetoacetyl-CoA. (S)-3-Hydroxybutanoyl-CoA + NADP+ <=> Acetoacetyl-CoA + NADPH + H+ (R01976, EC 1.1.1.157). Catalysed by 3-hydroxybutyryl-CoA dehydrogenase: mmgB_1 (L21SP5_02612), mmgB_2 (L21SP5_02910).
Acetoacetyl-CoA => Acetyl-CoA. 2 Acetyl-CoA <=> CoA + Acetoacetyl-CoA (R00238, EC 2.3.1.9). Catalysed by acetyl-CoA C-acetyltransferase: pcaF (L21SP5_02611), thlA (L21SP5_03417).
Glutaconyl-1-CoA => Crotonoyl-CoA. Glutaconyl-1-CoA <=> Crotonoyl-CoA + CO2 (R03028, EC 1.3.8.6, 7.2.4.5). Catalysed by carboxybiotin decarboxylase: gcdB (L21SP5_03928); glutaconyl-CoA/methylmalonyl-CoA decarboxylase subunit gamma: gcdC_3 (L21SP5_03929); glutaconyl-CoA/methylmalonyl-CoA decarboxylase subunit delta: L21SP5_03930.
